ROS detoxification in Veillonella dispar ATCC 17748
Subsystem of AGORA2 Veillonella dispar ATCC 17748, a genome-scale metabolic model of Veillonella dispar ATCC 17748, version 2.01. It holds 3 reactions and 4 genes.

reaction | equation | compartment | EC | gene rule | PMID
Superoxide Dismutase | 2 H+ + 2 superoxide → Hydrogen peroxide + O2 | cytosol | 1.15.1.1 | g.2193.peg.1854 | -
hydrogen peroxide reductase (thioredoxin) | Hydrogen peroxide + Reduced thioredoxin → 2 H2O + Oxidized thioredoxin | cytosol | 1.11.1.7 | g.2193.peg.707 or g.2193.peg.675 | -
Hydrogen-Peroxide:Hydrogen-Peroxide Oxidoreductase Ec:1.11.1.6 | 2 Hydrogen peroxide → 2 H2O + O2 | cytosol | 1.11.1.6 | g.2193.peg.1800 or g.2193.peg.1800 | -

Genes: g.2193.peg.1854, g.2193.peg.707, g.2193.peg.675, g.2193.peg.1800